L-serine biosynthesis in Camarhynchus parvulus

Class: Amino-acid biosynthesis. Proteins placed by automatic annotation (unreviewed entries).

Sub-pathway: L-serine from 3-phospho-D-glycerate
Step 1 of 3: phosphoglycerate dehydrogenase (EC 1.1.1.95). Genes: PHGDH (A0A8C3M6T4)
  (2R)-3-phosphoglycerate + NAD(+) = 3-phosphooxypyruvate + NADH + H(+) [RHEA:12641]
Step 3 of 3: phosphoserine phosphatase (EC 3.1.3.3). Genes: PSPH (A0A8C3MSN0)
  O-phospho-L-serine + H2O = L-serine + phosphate [RHEA:21208]
  O-phospho-D-serine + H2O = D-serine + phosphate [RHEA:24873]
